Organism: Nitrosopumilus maritimus SCM1, genome GCF_000018465.1 (Nitrososphaerota); 2 of 3 orthologous groups of one pathway present.

- ThrB, Homoserine kinase (COG0083; EC 2.7.1.39): NMAR_RS00215 (WP_012214428.1, 307 aa)
  L-homoserine + ATP = O-phospho-L-homoserine + ADP + H(+)
- ThrC, Threonine synthase (COG0498; EC 4.2.3.1): NMAR_RS04450 (WP_012215216.1, 445 aa), NMAR_RS08300 (WP_012215932.1, 404 aa)
  O-phospho-L-homoserine + H2O = L-threonine + phosphate
Not found in this genome: SrkA (COG2334)

Pathway or system: Threonine biosynthesis.
